A KEGG organism pathway
Organism: Limnospira fusiformis (Prokaryotes > Bacteria > Cyanobacteriota > Limnospira)
The steps and any description are KEGG's general ones. This genome's genes are matched to them by orthology.

[Reaction sequence 1 (genes listed for only part of it)]
(1) D-Galactose => alpha-D-Galactose. Reaction R10619. No gene is listed for this step.
(2) alpha-D-Galactose => alpha-D-Galactose 1-phosphate. Reaction R01092. No gene is listed for this step.
(3) alpha-D-Galactose 1-phosphate + UDP-glucose <=> UDP-alpha-D-galactose + D-Glucose 1-phosphate. UDP-glucose + alpha-D-Galactose 1-phosphate <=> D-Glucose 1-phosphate + UDP-alpha-D-galactose (R00955, EC 2.7.7.12). Catalysed by UDPglucose--hexose-1-phosphate uridylyltransferase: galT (HFV01_25940).
(4) UDP-alpha-D-galactose <=> UDP-glucose. UDP-glucose <=> UDP-alpha-D-galactose (R00291, EC 5.1.3.2). Catalysed by UDP-glucose 4-epimerase: galE (HFV01_20880).

[Further reactions]
  D-Tagatose 6-phosphate <=> D-Tagatose 1,6-bisphosphate. D-Tagatose 6-phosphate + ATP <=> D-Tagatose 1,6-bisphosphate + ADP (R03236, EC 2.7.1.11). Catalysed by ATP-dependent phosphofructokinase / diphosphate-dependent phosphofructokinase: HFV01_14190, HFV01_20455.
  alpha-D-Glucose <=> alpha-D-Glucose 6-phosphate. ATP + alpha-D-Glucose <=> ADP + alpha-D-Glucose 6-phosphate (R01786, EC 2.7.1.2). Catalysed by glucokinase: HFV01_04940; glucokinase: HFV01_18895, HFV01_01210.
  D-Glucose 1-phosphate <=> UDP-glucose. UTP + D-Glucose 1-phosphate <=> Diphosphate + UDP-glucose (R00289, EC 2.7.7.9). Catalysed by UTP--glucose-1-phosphate uridylyltransferase: HFV01_01980.
  D-Glucose 1-phosphate <=> alpha-D-Glucose 6-phosphate (R00959, EC 5.4.2.2). Catalysed by phosphoglucomutase: pgm (HFV01_14215).

This pathway is Galactose metabolism - Limnospira fusiformis.
KEGG pathway lfs00052
Class: Metabolism > Carbohydrate metabolism
